L-leucine biosynthesis in Plasticicumulans acidivorans

Class: Amino-acid biosynthesis. Proteins placed by automatic annotation (unreviewed entries).

Sub-pathway: L-leucine from 3-methyl-2-oxobutanoate
Step 1 of 4: 2-isopropylmalate synthase (EC 2.3.3.13). Genes: leuA (C7443_110123, A0A317MTC6), leuA (C7443_101298, A0A317N0L0)
  3-methyl-2-oxobutanoate + acetyl-CoA + H2O = (2S)-2-isopropylmalate + CoA + H(+) [RHEA:21524]
Step 2 of 4: 3-isopropylmalate dehydratase (EC 4.2.1.33). Genes: leuC (C7443_108155, A0A317MU96), leuD (C7443_108156, A0A317MY24)
  (2R,3S)-3-isopropylmalate = (2S)-2-isopropylmalate [RHEA:32287]
Step 3 of 4: 3-isopropylmalate dehydrogenase (EC 1.1.1.85). Genes: leuB (C7443_108158, A0A317MSQ0)
  (2R,3S)-3-isopropylmalate + NAD(+) = 4-methyl-2-oxopentanoate + CO2 + NADH [RHEA:32271]
Step 4 of 4: branched-chain-amino-acid transaminase (EC 2.6.1.42). Genes: ilvE (C7443_104305, A0A317N194)
  L-leucine + 2-oxoglutarate = 4-methyl-2-oxopentanoate + L-glutamate [RHEA:18321]
  L-isoleucine + 2-oxoglutarate = (S)-3-methyl-2-oxopentanoate + L-glutamate [RHEA:24801]
  L-valine + 2-oxoglutarate = 3-methyl-2-oxobutanoate + L-glutamate [RHEA:24813]
